Type II secretion/Type IV pili in Olleya Bg11-27

Genome GCF_002831645.1 (Bacteroidota); 5 of 27 orthologous groups present.

- GspD, Type II/type III secretion systems/type IV pilus secretin GspD/PulD/PilQ/YscC/InvG/EscC/HrcC,GspD/ SctC family (COG1450): CW732_RS18560 (WP_101020469.1, 723 aa)
- GspE, Type II secretion system/type IV pilus assembly ATPase GspE/PulE/PilB (COG2804): CW732_RS18555 (WP_101020467.1, 468 aa)
- GspF, Type II secretion system/type IV pilus membrane platform protein GspF/PulF/PilC (COG1459): CW732_RS18470 (WP_101020435.1, 377 aa)
- PilF, Type IV pilus assembly pilotin PilF, contains TPR repeats (COG3063): CW732_RS08880 (WP_198520026.1, 380 aa), CW732_RS16670 (WP_101019704.1, 427 aa), CW732_RS18690 (WP_232735102.1, 658 aa)
- PilJ, PilJ domain of type IV pilus chemoreceptor PilJ (COG6004): CW732_RS15460 (WP_101019201.1, 603 aa)
Not found in this genome: EpsS (COG6003), FimT (COG4970), GspC (COG3031), GspL (COG4972), GspM (COG3166), GspN (COG6001), GspO (COG1989), GspO (COG2165), GspS (COG6002), ComE (COG4796), PulJ (COG4795), PilO (COG3167), FimV (COG3170), PilA (COG4969), PilE (COG4968), PilT (COG2805), PilV (COG4967), PilW (COG4966), PilX (COG4726), PilY1 (COG3419), PilX2 (COG6006), PilY2 (COG6005)
